Exchange and demand reactions in Fervidicola ferrireducens Y170
Subsystem of EMBL GEMs Fervidicola ferrireducens Y170, a genome-scale metabolic model of Fervidicola ferrireducens Y170. It holds 132 reactions.

Boundary reactions, extracellular space, both ways: D-Glucose; H2O; Meso-2,6-Diaminoheptanedioate; H+; 2 Hydroxymethyl phenol; L-Leucine; 3-Methylbutanoic acid; 4-Aminobenzoate; 4-Hydroxybenzoate; L-Alanine; Chloride; L-Arabinose; L Arabinitol; Acetaldehyde; N-Acetyl-D-glucosamine; Acetate; Phosphate; Riboflavin; R Acetoin; Ammonium; Adenine; L-Malate; D-Alanyl-D-alanine; L-Asparagine; L-Cysteine; D-Alanine; Glycine; L-Serine; L-Threonine; L-Arginine; Cys-Gly; D Arabinose; Fe3+; Arbutin; L-Lysine; Ornithine; L-Aspartate; Potassium; L-Proline; Cellobiose; Methanol; Alpha Methyl D glucoside; Beta Methylglucoside; Butanesulfonate; Butyrate (n-C4:0); Benzoate; Calcium; 1,5-Diaminopentane; N,N'-diacetylchitobiose; L-Citrulline; Magnesium; Mn2+; Co2+; Zinc; Succinate; Formate; Oxalate; CO2; Cu2+; O2; L-Glutamate; 2-Dehydro-3-deoxy-D-gluconate; D-Serine; D-Galacturonate; Ethanol; H2; Fe2+; Fumarate; Galactitol; D-Gluconate; D-Glucarate; D-Glucuronate; D-Glutamate; D-Glyceraldehyde; Glycolate; Glycerol; Guanine; Hydrogen sulfide; Protoheme; 4-Hydroxyphenylacetate; Hydroquinone; Hypoxanthine; Indole 3 acetaldehyde; L-Isoleucine; Indole; L-Lactate; D-Mannose; Two linked disacharide pentapeptide murein units (uncrosslinked, middle of chain); Two disacharide linked murein units, pentapeptide crosslinked tetrapeptide (A2pm->D-ala) (middle of chain); Two disacharide linked murein units, pentapeptide corsslinked tripeptide (A2pm->A2pm) (middle of chain); Three linked disacharide pentapeptide murein units (uncrosslinked, middle of chain); Three disacharide linked murein units (pentapeptide crosslinked tetrapeptide (A2pm->D-ala) tetrapeptide corsslinked tetrapeptide (A2pm->D-ala)) (middle of chain); Two disacharide linked murein units, tetrapeptide corsslinked tetrapeptide (A2pm->D-ala) (middle of chain); Three disacharide linked murein units (tetrapeptide crosslinked tetrapeptide (A2pm->D-ala) & tetrapeptide corsslinked tetrapeptide (A2pm->D-ala)) (middle of chain); Two linked disacharide pentapeptide and tetrapeptide murein units (uncrosslinked, middle of chain); Two linked disacharide tetrapeptide murein units (uncrosslinked, middle of chain); Two linked disacharide tetrapeptide and tripeptide murein units (uncrosslinked, middle of chain); Two linked disacharide pentapeptide and tripeptide murein units (uncrosslinked, middle of chain); L-Methionine; D-Mannitol; Undecaprenyl-diphospho-N-acetylmuramoyl-(N-acetylglucosamine)-L-ala-D-glu-meso-2,6-diaminopimeloyl-D-ala-D-ala; Undecaprenyl diphosphate; Nitrous oxide; Nitrogen; Nicotinate; Nitrite; Nitrate; Undecaprenyl diphosphate galactose-rhamnose-mannose-abequose-acetyl; Phenylacetic acid; Propionate (n-C3:0); Pyruvate; Sulfate; L-Tryptophan; L-Valine; Spermidine; D-Ribose; Salicin; D-Sorbitol; Sulfur; Sucrose; Thiamin; Toluene; Thiosulfate; Undecaprenyl phosphate; Uracil; L-Xylulose.
Boundary reactions, cytosol, leaves the system: 2-Octaprenyl-6-hydroxyphenol; 4-Hydroxy-benzyl alcohol; 5'-deoxyribose; Lipoate (protein bound); (2R,4S)-2-methyl-2,3,3,4-tetrahydroxytetrahydrofuran; Siroheme.